Riboflavin biosynthesis in Otariodibacter oris

Class: Cofactor biosynthesis. Proteins placed by automatic annotation (unreviewed entries).

Sub-pathway: 2-hydroxy-3-oxobutyl phosphate from D-ribulose 5-phosphate
Step 1 of 1: 3,4-dihydroxy-2-butanone-4-phosphate synthase (EC 4.1.99.12); GTP cyclohydrolase II (EC 3.5.4.25). Genes: ribBA (DES31_0583, A0A420XJ30)
  D-ribulose 5-phosphate = (2S)-2-hydroxy-3-oxobutyl phosphate + formate + H(+) [RHEA:18457]
  GTP + 4 H2O = 2,5-diamino-6-hydroxy-4-(5-phosphoribosylamino)-pyrimidine + formate + 2 phosphate + 3 H(+) [RHEA:23704]

Sub-pathway: 5-amino-6-(D-ribitylamino)uracil from GTP
Step 2 of 4: diaminohydroxyphosphoribosylaminopyrimidine deaminase (EC 3.5.4.26); 5-amino-6-(5-phosphoribosylamino)uracil reductase (EC 1.1.1.193). Genes: DES31_0585 (A0A420XJE1)
  2,5-diamino-6-hydroxy-4-(5-phosphoribosylamino)-pyrimidine + H2O + H(+) = 5-amino-6-(5-phospho-D-ribosylamino)uracil + NH4(+) [RHEA:21868]
  5-amino-6-(5-phospho-D-ribitylamino)uracil + NADP(+) = 5-amino-6-(5-phospho-D-ribosylamino)uracil + NADPH + H(+) [RHEA:17845]

Sub-pathway: riboflavin from 2-hydroxy-3-oxobutyl phosphate and 5-amino-6-(D-ribitylamino)uracil
Step 1 of 2: 6,7-dimethyl-8-ribityllumazine synthase (EC 2.5.1.78). Genes: ribH (DES31_0582, A0A420XIR9)
  (2S)-2-hydroxy-3-oxobutyl phosphate + 5-amino-6-(D-ribitylamino)uracil = 6,7-dimethyl-8-(1-D-ribityl)lumazine + phosphate + 2 H2O + H(+) [RHEA:26152]
